Pyridoxal 5'-phosphate biosynthesis in Kocuria rosea subsp. polaris

Class: Cofactor biosynthesis. Proteins placed by automatic annotation (unreviewed entries).

Member: pyridoxal 5'-phosphate synthase (glutamine hydrolyzing) (EC 4.3.3.6). Genes: pdxS (GY22_07080, A0A0A6VSM4)
  aldehydo-D-ribose 5-phosphate + D-glyceraldehyde 3-phosphate + L-glutamine = pyridoxal 5'-phosphate + L-glutamate + phosphate + 3 H2O + H(+) [RHEA:31507]
Member: pyridoxal 5'-phosphate synthase (glutamine hydrolyzing) (EC 4.3.3.6); glutaminase (EC 3.5.1.2). Genes: pdxT (GY22_07075, A0A0A6VSD6)
  aldehydo-D-ribose 5-phosphate + D-glyceraldehyde 3-phosphate + L-glutamine = pyridoxal 5'-phosphate + L-glutamate + phosphate + 3 H2O + H(+) [RHEA:31507]
  L-glutamine + H2O = L-glutamate + NH4(+) [RHEA:15889]
